Organism: Franconibacter pulveris. Proteins placed by automatic annotation (unreviewed entries).

Sub-pathway: S-adenosylmethioninamine from S-adenosyl-L-methionine
Step 1 of 1: adenosylmethionine decarboxylase (EC 4.1.1.50). Genes: speD (ACH50_07535, A0A0J8YC53)
  S-adenosyl-L-methionine + H(+) = S-adenosyl 3-(methylsulfanyl)propylamine + CO2 [RHEA:15981]

Pathway: S-adenosylmethioninamine biosynthesis (amine and polyamine biosynthesis) in Franconibacter pulveris.
